Organism: Hymenobacter polaris. Proteins placed by automatic annotation (unreviewed entries).

Sub-pathway: pyridoxal 5'-phosphate from pyridoxine 5'-phosphate
Step 1 of 1: pyridoxal 5'-phosphate synthase (EC 1.4.3.5). Genes: pdxH (HHL22_03630, A0A7Y0FLA0)
  pyridoxine 5'-phosphate + O2 = pyridoxal 5'-phosphate + H2O2 [RHEA:15149]
  pyridoxamine 5'-phosphate + O2 + H2O = pyridoxal 5'-phosphate + H2O2 + NH4(+) [RHEA:15817]

Pathway: pyridoxal 5'-phosphate salvage (cofactor metabolism) in Hymenobacter polaris.
